A KEGG organism pathway
Organism: Agrobacterium arsenijevicii (Prokaryotes > Bacteria > Alphaproteobacteria > Agrobacterium)
Genes are placed on KEGG's reference pathway by orthology. The organism may not use every step.
Only part of this genome's gene assignments is listed here.

Reaction sequence 1 (genes listed for only part of it)
1) Ammonia => Carbamoyl phosphate. Reaction R00149.
2) Carbamoyl phosphate + L-Ornithine => L-Citrulline. Carbamoyl phosphate + L-Ornithine <=> Orthophosphate + L-Citrulline (R01398, EC 2.1.3.3). Catalysed by ornithine carbamoyltransferase: argF (AB1J11_000515).
3) L-Citrulline + L-Aspartate => N-(L-Arginino)succinate. Reaction R01954.
4) N-(L-Arginino)succinate => L-Arginine + Fumarate. N-(L-Arginino)succinate <=> Fumarate + L-Arginine (R01086, EC 4.3.2.1). Catalysed by argininosuccinate lyase: argH (AB1J11_015570), argH (AB1J11_020225).
5) L-Arginine => L-Ornithine + Urea. L-Arginine + H2O <=> L-Ornithine + Urea (R00551, EC 3.5.3.1). Catalysed by arginase: rocF (AB1J11_023270), rocF (AB1J11_027460).

Further reactions
N-Acetyl-L-glutamate => N-Acetyl-L-glutamate 5-phosphate. ATP + N-Acetyl-L-glutamate <=> ADP + N-Acetyl-L-glutamate 5-phosphate (R02649, EC 2.7.2.8). Catalysed by acetylglutamate kinase: argB (AB1J11_000280).
N-Acetyl-L-glutamate 5-phosphate => N-Acetyl-L-glutamate 5-semialdehyde. N-Acetyl-L-glutamate 5-semialdehyde + Orthophosphate + NADP+ <=> N-Acetyl-L-glutamate 5-phosphate + NADPH + H+ (R03443, EC 1.2.1.38). Catalysed by N-acetyl-gamma-glutamyl-phosphate reductase: argC (AB1J11_004345).
L-Glutamine => Carbamoyl phosphate. 2 ATP + L-Glutamine + HCO3- + H2O <=> 2 ADP + Orthophosphate + L-Glutamate + Carbamoyl phosphate (R00575, EC 6.3.5.5). Catalysed by carbamoyl-phosphate synthase large subunit: carB (AB1J11_009200); carbamoyl-phosphate synthase small subunit: carA (AB1J11_009165).
L-Glutamine => Ammonia. L-Glutamine + H2O <=> L-Glutamate + Ammonia (R00256, EC 3.5.1.2, 6.3.5.5). Catalysed by carbamoyl-phosphate synthase large subunit: carB; carbamoyl-phosphate synthase small subunit: carA; phosphoribosylformylglycinamidine synthase subunit PurQ / glutaminase: purQ (AB1J11_007685).
Urea => Ammonia + HCO3-. Urea + 2 H2O <=> HCO3- + 2 Ammonia (R13420, EC 3.5.1.5). Catalysed by urease subunit alpha: ureC (AB1J11_010310).

This pathway is Arginine biosynthesis - Agrobacterium arsenijevicii.
KEGG pathway aars00220
Class: Metabolism > Amino acid metabolism
